Cell Envelope Biosynthesis in Desulfococcus oleovorans Hxd3
Subsystem of EMBL GEMs Desulfococcus oleovorans Hxd3, a genome-scale metabolic model of Desulfococcus oleovorans Hxd3. It holds 108 reactions and 49 genes.
The model file names no subsystems; reactions are grouped by the subsystem or pathway that their identifiers have in BiGG, VMH, KEGG or MetaCyc, so a group may be only a fragment of its pathway.

1. 3-oxoacyl-[acyl-carrier-protein] reductase (n-C4:0) (3OAR40), EC 1.1.1.100
   Acetoacetyl-ACP + H+ + NADPH <-> (3R)-3-Hydroxyacyl-[acyl-carrier protein] + NADP+  (cytosol)
   Genes: WP_012174672.1 or WP_012175333.1 or WP_012175500.1

2. 3-hydroxyacyl-[acyl-carrier-protein] dehydratase (n-C4:0) (3HAD40), EC 4.2.1.58
   (3R)-3-Hydroxyacyl-[acyl-carrier protein] -> But-2-enoyl-[acyl-carrier protein] + H2O  (cytosol)
   Genes: WP_012176255.1

3. Enoyl-[acyl-carrier-protein] reductase (NADH) (n-C4:0) (EAR40x), EC 2.3.1.-
   But-2-enoyl-[acyl-carrier protein] + H+ + NADH -> Butyryl-ACP (n-C4:0ACP) + NAD+  (cytosol)
   Genes: WP_012174606.1

4. 3-oxoacyl-[acyl-carrier-protein] synthase (n-C6:0) (3OAS60), EC 2.3.1.86
   Butyryl-ACP (n-C4:0ACP) + H+ + Malonyl-[acyl-carrier protein] -> 3-Oxohexanoyl-[acyl-carrier protein] + Acyl carrier protein + CO2  (cytosol)
   Genes: WP_012175267.1

5. 3-oxoacyl-[acyl-carrier-protein] reductase (n-C6:0) (3OAR60), EC 2.3.1.86
   3-Oxohexanoyl-[acyl-carrier protein] + H+ + NADPH <-> (R)-3-Hydroxyhexanoyl-[acyl-carrier protein] + NADP+  (cytosol)
   Genes: WP_012174672.1 or WP_012175333.1 or WP_012175500.1

6. 3-hydroxyacyl-[acyl-carrier-protein] dehydratase (n-C6:0) (3HAD60), EC 4.2.1.59
   (R)-3-Hydroxyhexanoyl-[acyl-carrier protein] -> H2O + Trans-Hex-2-enoyl-[acyl-carrier protein]  (cytosol)
   Genes: WP_012176255.1

7. Enoyl-[acyl-carrier-protein] reductase (NADH) (n-C6:0) (EAR60x), EC 2.3.1.-
   H+ + NADH + Trans-Hex-2-enoyl-[acyl-carrier protein] -> Hexanoyl-ACP (n-C6:0ACP) + NAD+  (cytosol)
   Genes: WP_012174606.1

8. 3-oxoacyl-[acyl-carrier-protein] synthase (n-C8:0) (3OAS80), EC 2.3.1.86
   H+ + Hexanoyl-ACP (n-C6:0ACP) + Malonyl-[acyl-carrier protein] -> 3-Oxooctanoyl-[acyl-carrier protein] + Acyl carrier protein + CO2  (cytosol)
   Genes: WP_012175267.1

9. 3-oxoacyl-[acyl-carrier-protein] reductase (n-C8:0) (3OAR80), EC 2.3.1.86
   3-Oxooctanoyl-[acyl-carrier protein] + H+ + NADPH <-> (R)-3-Hydroxyoctanoyl-[acyl-carrier protein] + NADP+  (cytosol)
   Genes: WP_012174672.1 or WP_012175333.1 or WP_012175500.1

10. 3-hydroxyacyl-[acyl-carrier-protein] dehydratase (n-C8:0) (3HAD80), EC 4.2.1.59
   (R)-3-Hydroxyoctanoyl-[acyl-carrier protein] -> H2O + Trans-Oct-2-enoyl-[acyl-carrier protein]  (cytosol)
   Genes: WP_012176255.1

11. Enoyl-[acyl-carrier-protein] reductase (NADH) (n-C8:0) (EAR80x), EC 2.3.1.-
   H+ + NADH + Trans-Oct-2-enoyl-[acyl-carrier protein] -> NAD+ + Octanoyl-ACP (n-C8:0ACP)  (cytosol)
   Genes: WP_012174606.1

12. 3-oxoacyl-[acyl-carrier-protein] synthase (n-C10:0) (3OAS100), EC 2.3.1.86
   H+ + Malonyl-[acyl-carrier protein] + Octanoyl-ACP (n-C8:0ACP) -> 3-Oxodecanoyl-[acyl-carrier protein] + Acyl carrier protein + CO2  (cytosol)
   Genes: WP_012175267.1

13. 3-oxoacyl-[acyl-carrier-protein] reductase (n-C10:0) (3OAR100), EC 2.3.1.86
   3-Oxodecanoyl-[acyl-carrier protein] + H+ + NADPH <-> (R)-3-Hydroxydecanoyl-[acyl-carrier protein] + NADP+  (cytosol)
   Genes: WP_012174672.1 or WP_012175333.1 or WP_012175500.1

14. 3-hydroxyacyl-[acyl-carrier-protein] dehydratase (n-C10:0) (3HAD100), EC 4.2.1.59
   (R)-3-Hydroxydecanoyl-[acyl-carrier protein] -> H2O + Trans-Dec-2-enoyl-[acyl-carrier protein]  (cytosol)
   Genes: WP_012176255.1

15. Enoyl-[acyl-carrier-protein] reductase (NADH) (n-C10:0) (EAR100x), EC 2.3.1.-
   H+ + NADH + Trans-Dec-2-enoyl-[acyl-carrier protein] -> Decanoyl-ACP (n-C10:0ACP) + NAD+  (cytosol)
   Genes: WP_012174606.1

16. 3-oxoacyl-[acyl-carrier-protein] synthase (n-C12:0) (3OAS120), EC 2.3.1.86
   Decanoyl-ACP (n-C10:0ACP) + H+ + Malonyl-[acyl-carrier protein] -> 3-Oxododecanoyl-[acyl-carrier protein] + Acyl carrier protein + CO2  (cytosol)
   Genes: WP_012175267.1

17. 3-oxoacyl-[acyl-carrier-protein] reductase (n-C12:0) (3OAR120), EC 2.3.1.86
   3-Oxododecanoyl-[acyl-carrier protein] + H+ + NADPH <-> (R)-3-Hydroxydodecanoyl-[acyl-carrier protein] + NADP+  (cytosol)
   Genes: WP_012174672.1 or WP_012175333.1 or WP_012175500.1

18. 3-hydroxyacyl-[acyl-carrier-protein] dehydratase (n-C12:0) (3HAD120), EC 4.2.1.59
   (R)-3-Hydroxydodecanoyl-[acyl-carrier protein] -> H2O + Trans-Dodec-2-enoyl-[acyl-carrier protein]  (cytosol)
   Genes: WP_012176255.1

19. Enoyl-[acyl-carrier-protein] reductase (NADH) (n-C12:0) (EAR120x), EC 2.3.1.-
   H+ + NADH + Trans-Dodec-2-enoyl-[acyl-carrier protein] -> Dodecanoyl-ACP (n-C12:0ACP) + NAD+  (cytosol)
   Genes: WP_012174606.1

20. 3-oxoacyl-[acyl-carrier-protein] synthase (n-C14:0) (3OAS140), EC 2.3.1.86
   Dodecanoyl-ACP (n-C12:0ACP) + H+ + Malonyl-[acyl-carrier protein] -> 3-Oxotetradecanoyl-[acyl-carrier protein] + Acyl carrier protein + CO2  (cytosol)
   Genes: WP_012175267.1

21. 3-oxoacyl-[acyl-carrier-protein] reductase (n-C14:0) (3OAR140), EC 2.3.1.86
   3-Oxotetradecanoyl-[acyl-carrier protein] + H+ + NADPH <-> (R)-3-Hydroxytetradecanoyl-[acyl-carrier protein] + NADP+  (cytosol)
   Genes: WP_012174672.1 or WP_012175333.1 or WP_012175500.1

22. 3-hydroxyacyl-[acyl-carrier-protein] dehydratase (n-C14:0) (3HAD140), EC 4.2.1.59
   (R)-3-Hydroxytetradecanoyl-[acyl-carrier protein] -> H2O + Trans-Tetradec-2-enoyl-[acyl-carrier protein]  (cytosol)
   Genes: WP_012176255.1

23. Enoyl-[acyl-carrier-protein] reductase (NADH) (n-C14:0) (EAR140x), EC 2.3.1.-
   H+ + NADH + Trans-Tetradec-2-enoyl-[acyl-carrier protein] -> Myristoyl-ACP (n-C14:0ACP) + NAD+  (cytosol)
   Genes: WP_012174606.1

24. 3-oxoacyl-[acyl-carrier-protein] synthase (n-C16:0) (3OAS160), EC 2.3.1.86
   H+ + Malonyl-[acyl-carrier protein] + Myristoyl-ACP (n-C14:0ACP) -> 3-Oxohexadecanoyl-[acyl-carrier protein] + Acyl carrier protein + CO2  (cytosol)
   Genes: WP_012175267.1

25. 3-oxoacyl-[acyl-carrier-protein] reductase (n-C16:0) (3OAR160), EC 2.3.1.86
   3-Oxohexadecanoyl-[acyl-carrier protein] + H+ + NADPH <-> R-3-hydroxypalmitoyl-[acyl-carrier protein] + NADP+  (cytosol)
   Genes: WP_012174672.1 or WP_012175333.1 or WP_012175500.1

26. 3-hydroxyacyl-[acyl-carrier-protein] dehydratase (n-C16:0) (3HAD160), EC 4.2.1.59
   R-3-hydroxypalmitoyl-[acyl-carrier protein] -> H2O + Trans-Hexadec-2-enoyl-[acyl-carrier protein]  (cytosol)
   Genes: WP_012176255.1

27. Enoyl-[acyl-carrier-protein] reductase (NADH) (n-C16:0) (EAR160x), EC 1.3.1.9
   H+ + NADH + Trans-Hexadec-2-enoyl-[acyl-carrier protein] -> NAD+ + Palmitoyl-ACP (n-C16:0ACP)  (cytosol)
   Genes: WP_012174606.1

28. 3-oxoacyl-[acyl-carrier-protein] synthase (n-C18:0) (3OAS180), EC 2.3.1.41
   H+ + Malonyl-[acyl-carrier protein] + Palmitoyl-ACP (n-C16:0ACP) -> 3-Oxooctadecanoyl-[acyl-carrier protein] + Acyl carrier protein + CO2  (cytosol)
   Genes: WP_012175267.1

29. 3-oxoacyl-[acyl-carrier-protein] reductase (n-C18:0) (3OAR180), EC 1.1.1.100
   3-Oxooctadecanoyl-[acyl-carrier protein] + H+ + NADPH <-> (R)-3-Hydroxyoctadecanoyl-[acyl-carrier protein] + NADP+  (cytosol)
   Genes: WP_012174672.1 or WP_012175333.1 or WP_012175500.1

30. 3-hydroxyacyl-[acyl-carrier-protein] dehydratase (n-C18:0) (3HAD180), EC 4.2.1.61
   (R)-3-Hydroxyoctadecanoyl-[acyl-carrier protein] -> H2O + Trans-octadec-2-enoyl-[acyl-carrier protein]  (cytosol)
   Genes: WP_012176255.1

31. Enoyl-[acyl-carrier-protein] reductase (NADH) (n-C18:0) (EAR180x), EC 1.3.1.9
   H+ + NADH + Trans-octadec-2-enoyl-[acyl-carrier protein] -> NAD+ + Octadecanoyl-ACP (n-C18:0ACP)  (cytosol)
   Genes: WP_012174606.1

32. Acyl-[acyl-carrier-protein] synthetase (n-C14:0) (AACPS1), EC 6.2.1.20
   Acyl carrier protein + ATP + Tetradecanoate (n-C14:0) -> AMP + Myristoyl-ACP (n-C14:0ACP) + Diphosphate  (cytosol)
   Genes: WP_012176270.1

33. Acyl-[acyl-carrier-protein] synthetase  (n-C14:1) (AACPS2), EC 6.2.1.20
   Acyl carrier protein + ATP + Tetradecenoate (n-C14:1) -> AMP + Diphosphate + Cis-tetradec-7-enoyl-[acyl-carrier protein] (n-C14:1)  (cytosol)
   Genes: WP_012176270.1

34. 3-oxoacyl-[acyl-carrier-protein] synthase (n-C16:1) (3OAS161), EC 2.3.1.41
   H+ + Malonyl-[acyl-carrier protein] + Cis-tetradec-7-enoyl-[acyl-carrier protein] (n-C14:1) -> 3-oxo-cis-palm-9-eoyl-[acyl-carrier protein] + Acyl carrier protein + CO2  (cytosol)
   Genes: WP_012175267.1

35. 3-oxoacyl-[acyl-carrier-protein] reductase (n-C16:1) (3OAR161), EC 1.1.1.100
   3-oxo-cis-palm-9-eoyl-[acyl-carrier protein] + H+ + NADPH -> (R)-3-hydroxy-cis-palm-9-eoyl-[acyl-carrier protein] + NADP+  (cytosol)
   Genes: WP_012174672.1 or WP_012175333.1 or WP_012175500.1

36. 3-hydroxyacyl-[acyl-carrier-protein] dehydratase (n-C16:1) (3HAD161), EC 4.2.1.61
   (R)-3-hydroxy-cis-palm-9-eoyl-[acyl-carrier protein] -> H2O + Trans-3-cis-9-palmitoleoyl-[acyl-carrier protein]  (cytosol)
   Genes: WP_012176255.1

37. Enoyl-[acyl-carrier-protein] reductase (NADH) (n-C16:1) (EAR161x), EC 1.3.1.9
   H+ + NADH + Trans-3-cis-9-palmitoleoyl-[acyl-carrier protein] -> Cis-hexadec-9-enoyl-[acyl-carrier protein] (n-C16:1) + NAD+  (cytosol)
   Genes: WP_012174606.1

38. 3-oxoacyl-[acyl-carrier-protein] synthase (n-C18:1) (3OAS181), EC 2.3.1.179
   H+ + Cis-hexadec-9-enoyl-[acyl-carrier protein] (n-C16:1) + Malonyl-[acyl-carrier protein] -> 3-oxo-cis-vacc-11-enoyl-[acyl-carrier protein] + Acyl carrier protein + CO2  (cytosol)
   Genes: WP_012175267.1

39. 3-oxoacyl-[acyl-carrier-protein] reductase (n-C18:1) (3OAR181), EC 1.1.1.100
   3-oxo-cis-vacc-11-enoyl-[acyl-carrier protein] + H+ + NADPH -> (R)-3-hydroxy-cis-vacc-11-enoyl-[acyl-carrier protein] + NADP+  (cytosol)
   Genes: WP_012174672.1 or WP_012175333.1 or WP_012175500.1

40. 3-hydroxyacyl-[acyl-carrier-protein] dehydratase (n-C18:1) (3HAD181), EC 4.2.1.61
   (R)-3-hydroxy-cis-vacc-11-enoyl-[acyl-carrier protein] -> H2O + Trans-3-cis-11-vacceoyl-[acyl-carrier protein]  (cytosol)
   Genes: WP_012176255.1

41. Enoyl-[acyl-carrier-protein] reductase (NADH) (n-C18:1) (EAR181x), EC 1.3.1.9
   H+ + NADH + Trans-3-cis-11-vacceoyl-[acyl-carrier protein] -> NAD+ + Cis-octadec-11-enoyl-[acyl-carrier protein] (n-C18:1)  (cytosol)
   Genes: WP_012174606.1

42. Acyl-[acyl-carrier-protein] synthetase  (n-C16:0) (AACPS3), EC 6.2.1.20
   Acyl carrier protein + ATP + Hexadecanoate (n-C16:0) -> AMP + Palmitoyl-ACP (n-C16:0ACP) + Diphosphate  (cytosol)
   Genes: WP_012176270.1

43. Acyl-[acyl-carrier-protein] synthetase  (n-C16:1) (AACPS4)
   Acyl carrier protein + ATP + Hexadecenoate (n-C16:1) -> AMP + Cis-hexadec-9-enoyl-[acyl-carrier protein] (n-C16:1) + Diphosphate  (cytosol)
   Genes: WP_012176270.1

44. Acyl-[acyl-carrier-protein] synthetase  (n-C18:1) (AACPS5)
   Acyl carrier protein + ATP + Octadecenoate (n-C18:1) -> AMP + Cis-octadec-11-enoyl-[acyl-carrier protein] (n-C18:1) + Diphosphate  (cytosol)
   Genes: WP_012176270.1

45. Acyl-[acyl-carrier-protein] synthetase  (n-C18:0) (AACPS6), EC 6.2.1.20
   Acyl carrier protein + ATP + Octadecanoate (n-C18:0) -> AMP + Octadecanoyl-ACP (n-C18:0ACP) + Diphosphate  (cytosol)
   Genes: WP_012176270.1

46. Acyl-[acyl-carrier-protein] synthetase  (n-C12:0) (AACPS7), EC 6.2.1.
   Acyl carrier protein + ATP + Dodecanoate (n-C12:0) -> AMP + Dodecanoyl-ACP (n-C12:0ACP) + Diphosphate  (cytosol)
   Genes: WP_012176270.1

47. Acyl-[acyl-carrier-protein] synthetase  (n-C10:0) (AACPS8), EC 6.2.1.20
   Acyl carrier protein + ATP + Decanoate (n-C10:0) -> AMP + Decanoyl-ACP (n-C10:0ACP) + Diphosphate  (cytosol)
   Genes: WP_012176270.1

48. Acyl-[acyl-carrier-protein] synthetase  (n-C8:0) (AACPS9), EC 6.2.1.
   Acyl carrier protein + ATP + Octanoate (n-C8:0) -> AMP + Octanoyl-ACP (n-C8:0ACP) + Diphosphate  (cytosol)
   Genes: WP_012176270.1

49. Trans-2-decenoyl-ACP isomerase (T2DECAI)
   Trans-Dec-2-enoyl-[acyl-carrier protein] <-> Cis-dec-3-enoyl-[acyl-carrier protein] (n-C10:1)  (cytosol)
   Genes: WP_012176255.1

50. 3-oxoacyl-[acyl-carrier-protein] synthase (n-C12:1) (3OAS121), EC 2.3.1.41
   Cis-dec-3-enoyl-[acyl-carrier protein] (n-C10:1) + H+ + Malonyl-[acyl-carrier protein] -> 3-oxo-cis-dodec-5-enoyl-[acyl-carrier protein] + Acyl carrier protein + CO2  (cytosol)
   Genes: WP_012175267.1

51. 3-oxoacyl-[acyl-carrier-protein] reductase (n-C12:1) (3OAR121), EC 1.1.1.100
   3-oxo-cis-dodec-5-enoyl-[acyl-carrier protein] + H+ + NADPH -> (R)-3-hydroxy-cis-dodec-5-enoyl-[acyl-carrier protein] + NADP+  (cytosol)
   Genes: WP_012174672.1 or WP_012175333.1 or WP_012175500.1

52. 3-hydroxyacyl-[acyl-carrier-protein] dehydratase (n-C12:1) (3HAD121), EC 4.2.1.61
   (R)-3-hydroxy-cis-dodec-5-enoyl-[acyl-carrier protein] -> H2O + Trans-3-cis-5-dodecenoyl-[acyl-carrier protein]  (cytosol)
   Genes: WP_012176255.1

53. Enoyl-[acyl-carrier-protein] reductase (NADH) (n-C12:1) (EAR121x), EC 1.3.1.9
   H+ + NADH + Trans-3-cis-5-dodecenoyl-[acyl-carrier protein] -> Cis-dodec-5-enoyl-[acyl-carrier protein] (n-C12:1) + NAD+  (cytosol)
   Genes: WP_012174606.1

54. 3-oxoacyl-[acyl-carrier-protein] synthase (n-C14:1) (3OAS141), EC 2.3.1.41
   Cis-dodec-5-enoyl-[acyl-carrier protein] (n-C12:1) + H+ + Malonyl-[acyl-carrier protein] -> 3-oxo-cis-myristol-7-eoyl-[acyl-carrier protein] + Acyl carrier protein + CO2  (cytosol)
   Genes: WP_012175267.1

55. 3-oxoacyl-[acyl-carrier-protein] reductase (n-C14:1) (3OAR141), EC 1.1.1.100
   3-oxo-cis-myristol-7-eoyl-[acyl-carrier protein] + H+ + NADPH -> (R)-3-hydroxy-cis-myristol-7-eoyl-[acyl-carrier protein] + NADP+  (cytosol)
   Genes: WP_012174672.1 or WP_012175333.1 or WP_012175500.1

56. 3-hydroxyacyl-[acyl-carrier-protein] dehydratase (n-C14:1) (3HAD141), EC 4.2.1.61
   (R)-3-hydroxy-cis-myristol-7-eoyl-[acyl-carrier protein] -> H2O + Trans-3-cis-7-myristoleoyl-[acyl-carrier protein]  (cytosol)
   Genes: WP_012176255.1

57. Enoyl-[acyl-carrier-protein] reductase (NADH) (n-C14:1) (EAR141x), EC 1.3.1.9
   H+ + NADH + Trans-3-cis-7-myristoleoyl-[acyl-carrier protein] -> NAD+ + Cis-tetradec-7-enoyl-[acyl-carrier protein] (n-C14:1)  (cytosol)
   Genes: WP_012174606.1

58. D-alanine-D-alanine ligase (reversible) (ALAALAr), EC 6.3.2.4
   2 D-Alanine + ATP <-> ADP + D-Alanyl-D-alanine + H+ + Phosphate  (cytosol)
   Genes: WP_012174846.1 or WP_012176163.1

59. UDP-N-acetylmuramoyl-L-alanyl-D-glutamyl-meso-2,6-diaminopimeloyl-D-alanyl-D-alanine synthetase (UGMDDS), EC 6.3.2.10
   D-Alanyl-D-alanine + ATP + UDP-N-acetylmuramoyl-L-alanyl-D-gamma-glutamyl-meso-2,6-diaminopimelate -> ADP + H+ + Phosphate + UDP-N-acetylmuramoyl-L-alanyl-D-glutamyl-meso-2,6-diaminopimeloyl-D-alanyl-D-alanine  (cytosol)
   Genes: WP_041280600.1

60. Phospho-N-acetylmuramoyl-pentapeptide-transferase (meso-2,6-diaminopimelate) (PAPPT3), EC 2.7.8.13
   Undecaprenyl phosphate + UDP-N-acetylmuramoyl-L-alanyl-D-glutamyl-meso-2,6-diaminopimeloyl-D-alanyl-D-alanine -> Undecaprenyl-diphospho-N-acetylmuramoyl-L-alanyl-D-glutamyl-meso-2,6-diaminopimeloyl-D-alanyl-D-alanine + UMP  (cytosol)
   Genes: WP_012176204.1

61. UDP-N-acetylglucosamine-N-acetylmuramyl-(pentapeptide)pyrophosphoryl-undecaprenol N-acetylglucosamine transferase (UAGPT3), EC 2.4.1.227
   UDP-N-acetyl-D-glucosamine + Undecaprenyl-diphospho-N-acetylmuramoyl-L-alanyl-D-glutamyl-meso-2,6-diaminopimeloyl-D-alanyl-D-alanine -> H+ + Undecaprenyl-diphospho-N-acetylmuramoyl-(N-acetylglucosamine)-L-ala-D-glu-meso-2,6-diaminopimeloyl-D-ala-D-ala + UDP  (cytosol)
   Genes: WP_012176201.1

62. Fatty-acid-CoA ligase (decanoate transport via vectoral Co-A coupling) (FACOAL100t2pp)
   ATP [cytosol] + CoA [cytosol] + Decanoate (n-C10:0) [periplasm] + H+ [periplasm] -> AMP [cytosol] + Decanoyl-CoA (n-C10:0CoA) [cytosol] + H+ [cytosol] + Diphosphate [cytosol]
   Genes: WP_012173766.1 or WP_012174628.1 or WP_012175025.1 or WP_012175092.1 or WP_012175973.1 or WP_012176420.1

63. Fatty-acid-CoA thioesterase (decanoate) (FACOAE100), EC 3.1.2.2
   Decanoyl-CoA (n-C10:0CoA) + H2O -> CoA + Decanoate (n-C10:0) + H+  (cytosol)

64. Fatty-acid-CoA ligase (dodecanoate transport via vectoral Co-A coupling) (FACOAL120t2pp)
   ATP [cytosol] + CoA [cytosol] + Dodecanoate (n-C12:0) [periplasm] + H+ [periplasm] -> AMP [cytosol] + Dodecanoyl-CoA (n-C12:0CoA) [cytosol] + H+ [cytosol] + Diphosphate [cytosol]
   Genes: WP_012173766.1 or WP_012174628.1 or WP_012175025.1 or WP_012175092.1 or WP_012175973.1 or WP_012176420.1

65. Fatty-acid-CoA ligase (tetradecanoate transport via vectoral Co-A coupling) (FACOAL140t2pp)
   ATP [cytosol] + CoA [cytosol] + H+ [periplasm] + Tetradecanoate (n-C14:0) [periplasm] -> AMP [cytosol] + H+ [cytosol] + Diphosphate [cytosol] + Tetradecanoyl-CoA (n-C14:0CoA) [cytosol]
   Genes: WP_012173766.1 or WP_012174628.1 or WP_012175025.1 or WP_012175092.1 or WP_012175973.1 or WP_012176420.1

66. Fatty-acid-CoA thioesterase (tetradecanoate) (FACOAE140), EC 3.1.2.2
   H2O + Tetradecanoyl-CoA (n-C14:0CoA) -> CoA + H+ + Tetradecanoate (n-C14:0)  (cytosol)
   Genes: WP_012174878.1

67. Fatty-acid-CoA ligase (tetradecenoate transport via vectoral Co-A coupling) (FACOAL141t2pp)
   ATP [cytosol] + CoA [cytosol] + H+ [periplasm] + Tetradecenoate (n-C14:1) [periplasm] -> AMP [cytosol] + H+ [cytosol] + Diphosphate [cytosol] + Tetradecenoyl-CoA (n-C14:1CoA) [cytosol]
   Genes: WP_012173766.1 or WP_012174628.1 or WP_012175025.1 or WP_012175092.1 or WP_012175973.1 or WP_012176420.1

68. Fatty-acid-CoA ligase (hexadecanoate transport via vectoral Co-A coupling) (FACOAL160t2pp)
   ATP [cytosol] + CoA [cytosol] + H+ [periplasm] + Hexadecanoate (n-C16:0) [periplasm] -> AMP [cytosol] + H+ [cytosol] + Palmitoyl-CoA (n-C16:0CoA) [cytosol] + Diphosphate [cytosol]
   Genes: WP_012173766.1 or WP_012174628.1 or WP_012175025.1 or WP_012175092.1 or WP_012175973.1 or WP_012176420.1

69. Fatty-acid-CoA thioesterase (hexadecanoate) (FACOAE160), EC 3.1.2.22
   H2O + Palmitoyl-CoA (n-C16:0CoA) -> CoA + H+ + Hexadecanoate (n-C16:0)  (cytosol)
   Genes: WP_012174878.1

70. Fatty-acid-CoA ligase (hexadecenoate transport via vectoral Co-A coupling) (FACOAL161t2pp)
   ATP [cytosol] + CoA [cytosol] + H+ [periplasm] + Hexadecenoate (n-C16:1) [periplasm] -> AMP [cytosol] + H+ [cytosol] + Hexadecenoyl-CoA (n-C16:1CoA) [cytosol] + Diphosphate [cytosol]
   Genes: WP_012173766.1 or WP_012174628.1 or WP_012175025.1 or WP_012175092.1 or WP_012175973.1 or WP_012176420.1

71. Fatty-acid-CoA thioesterase (hexadecenoate) (FACOAE161)
   H2O + Hexadecenoyl-CoA (n-C16:1CoA) -> CoA + H+ + Hexadecenoate (n-C16:1)  (cytosol)
   Genes: WP_012174878.1

72. Fatty-acid-CoA ligase (octadecanoate transport via vectoral Co-A coupling) (FACOAL180t2pp)
   ATP [cytosol] + CoA [cytosol] + H+ [periplasm] + Octadecanoate (n-C18:0) [periplasm] -> AMP [cytosol] + H+ [cytosol] + Diphosphate [cytosol] + Stearoyl-CoA (n-C18:0CoA) [cytosol]
   Genes: WP_012173766.1 or WP_012174628.1 or WP_012175025.1 or WP_012175092.1 or WP_012175973.1 or WP_012176420.1

73. Fatty-acid-CoA ligase (octadecenoate transport via vectoral Co-A coupling) (FACOAL181t2pp)
   ATP [cytosol] + CoA [cytosol] + H+ [periplasm] + Octadecenoate (n-C18:1) [periplasm] -> AMP [cytosol] + H+ [cytosol] + Octadecenoyl-CoA (n-C18:1CoA) [cytosol] + Diphosphate [cytosol]
   Genes: WP_012173766.1 or WP_012174628.1 or WP_012175025.1 or WP_012175092.1 or WP_012175973.1 or WP_012176420.1

74. Fatty-acid-CoA ligase (hexanoate transport via vectoral Co-A coupling) (FACOAL60t2pp)
   ATP [cytosol] + CoA [cytosol] + H+ [periplasm] + Hexanoate (n-C6:0) [periplasm] -> AMP [cytosol] + H+ [cytosol] + Hexanoyl-CoA (n-C6:0CoA) [cytosol] + Diphosphate [cytosol]
   Genes: WP_012173766.1 or WP_012174628.1 or WP_012175025.1 or WP_012175092.1 or WP_012175973.1 or WP_012176420.1

75. Fatty-acid-CoA thioesterase (hexanoate) (FACOAE60)
   H2O + Hexanoyl-CoA (n-C6:0CoA) -> CoA + H+ + Hexanoate (n-C6:0)  (cytosol)

76. Fatty-acid-CoA ligase (octanoate transport via vectoral Co-A coupling) (FACOAL80t2pp)
   ATP [cytosol] + CoA [cytosol] + H+ [periplasm] + Octanoate (n-C8:0) [periplasm] -> AMP [cytosol] + H+ [cytosol] + Octanoyl-CoA (n-C8:0CoA) [cytosol] + Diphosphate [cytosol]
   Genes: WP_012173766.1 or WP_012174628.1 or WP_012175025.1 or WP_012175092.1 or WP_012175973.1 or WP_012176420.1

77. Fatty-acid-CoA thioesterase (octanoate) (FACOAE80)
   H2O + Octanoyl-CoA (n-C8:0CoA) -> CoA + H+ + Octanoate (n-C8:0)  (cytosol)

78. Glucosamine-1-phosphate N-acetyltransferase (G1PACT), EC 2.3.1.157
   Acetyl-CoA + D-Glucosamine 1-phosphate -> N-Acetyl-D-glucosamine 1-phosphate + CoA + H+  (cytosol)
   Genes: WP_012173950.1 or WP_012174034.1 or WP_012175441.1

79. UDP-N-acetylglucosamine diphosphorylase (UAGDP), EC 2.7.7.23
   N-Acetyl-D-glucosamine 1-phosphate + H+ + UTP -> Diphosphate + UDP-N-acetyl-D-glucosamine  (cytosol)
   Genes: WP_012173950.1 or WP_012174034.1 or WP_012175441.1

80. UDP-N-acetylglucosamine 1-carboxyvinyltransferase (UAGCVT), EC 2.5.1.7
   Phosphoenolpyruvate + UDP-N-acetyl-D-glucosamine -> Phosphate + UDP-N-acetyl-3-O-(1-carboxyvinyl)-D-glucosamine  (cytosol)
   Genes: WP_012175967.1

81. UDP-N-acetylenolpyruvoylglucosamine reductase (UAPGR), EC 1.3.1.98
   H+ + NADPH + UDP-N-acetyl-3-O-(1-carboxyvinyl)-D-glucosamine -> NADP+ + UDP-N-acetylmuramate  (cytosol)
   Genes: WP_083766623.1

82. UDP-N-acetylmuramoyl-L-alanine synthetase (UAMAS), EC 6.3.2.8
   L-Alanine + ATP + UDP-N-acetylmuramate -> ADP + H+ + Phosphate + UDP-N-acetylmuramoyl-L-alanine  (cytosol)
   Genes: WP_012176200.1

83. UDP-N-acetylmuramoyl-L-alanyl-D-glutamate synthetase (UAMAGS), EC 6.3.2.9
   ATP + D-Glutamate + UDP-N-acetylmuramoyl-L-alanine -> ADP + H+ + Phosphate + UDP-N-acetylmuramoyl-L-alanyl-D-glutamate  (cytosol)
   Genes: WP_012176203.1

84. UDP-N-acetylmuramoyl-L-alanyl-D-glutamyl-meso-2,6-diaminopimelate synthetase (UAAGDS), EC 6.3.2.13
   Meso-2,6-Diaminoheptanedioate + ATP + UDP-N-acetylmuramoyl-L-alanyl-D-glutamate -> ADP + H+ + Phosphate + UDP-N-acetylmuramoyl-L-alanyl-D-gamma-glutamyl-meso-2,6-diaminopimelate  (cytosol)
   Genes: WP_012176206.1

85. Alpha-D-glucose cytidylyltransferase (G1PCTYT), EC 2.7.7.33
   CTP + D-Glucose 1-phosphate + H+ <-> Diphosphate + CDP-glucose  (cytosol)
   Genes: WP_012175375.1

86. CDP glucose 4 6 dehydratase (CDPGLC46DH), EC 4.2.1.45
   CDP-glucose -> H2O + CDP-4-dehydro-6-deoxy-D-glucose  (cytosol)

87. CDP 4 dehydro 6 deoxyglucose reductase (CDP4D6DGLCRx)
   H+ + NADH + CDP-4-dehydro-6-deoxy-D-glucose -> H2O + NAD+ + CDP-4-dehydro-3-6-dideoxy-D-glucose  (cytosol)

88. CDP abequose synthase (CDPABEQS)
   H+ + NADH + CDP-4-dehydro-3-6-dideoxy-D-glucose -> NAD+ + CDP-abequose  (cytosol)

89. Abequosyl transferase (UDCPAT)
   CDP-abequose + Undecaprenyl diphosphate galactose-rhamnose-mannose -> CDP + H+ + Undecaprenyl diphosphate galactose-rhamnose-mannose-abequose  (cytosol)

90. O-antigen Acetyl-Transferase (OACT)
   Acetyl-CoA + Undecaprenyl diphosphate galactose-rhamnose-mannose-abequose -> CoA + Undecaprenyl diphosphate galactose-rhamnose-mannose-abequose-acetyl  (cytosol)

91. Glucose-1-phosphate thymidylyltransferase (G1PTT), EC 2.7.7.24
   DTTP + D-Glucose 1-phosphate + H+ -> DTDPglucose + Diphosphate  (cytosol)
   Genes: WP_012174439.1 or WP_012174707.1 or WP_012175375.1

92. DTDPglucose 4,6-dehydratase (TDPGDH), EC 4.2.1.46
   DTDPglucose -> DTDP-4-dehydro-6-deoxy-D-glucose + H2O  (cytosol)
   Genes: WP_012174438.1 or WP_012174708.1 or WP_012174722.1 or WP_012174725.1 or WP_012174887.1 or WP_012175376.1

93. DTDP-4-dehydrorhamnose 3,5-epimerase (TDPDRE), EC 5.1.3.13
   DTDP-4-dehydro-6-deoxy-D-glucose -> DTDP-4-dehydro-6-deoxy-L-mannose  (cytosol)
   Genes: WP_012174440.1

94. DTDP-4-dehydrorhamnose reductase (TDPDRR), EC 1.1.1.133
   DTDP-4-dehydro-6-deoxy-L-mannose + H+ + NADPH -> DTDP-L-rhamnose + NADP+  (cytosol)
   Genes: WP_012175941.1

95. Rhamnosyl transferase (UDCPRT)
   DTDP-L-rhamnose + Undecaprenyl diphosphate galactose -> DTDP + H+ + Undecaprenyl diphosphate galactose-rhamnose  (cytosol)

96. Mannosyl transferase (UDCPMT)
   GDP-D-mannose + Undecaprenyl diphosphate galactose-rhamnose -> GDP + H+ + Undecaprenyl diphosphate galactose-rhamnose-mannose  (cytosol)

97. UTP-glucose-1-phosphate uridylyltransferase (irreversible) (GALUi), EC 2.7.7.9
   D-Glucose 1-phosphate + H+ + UTP -> Diphosphate + UDPglucose  (cytosol)

98. UDPglucose 6-dehydrogenase (UDPGD), EC 1.1.1.22
   H2O + 2 NAD+ + UDPglucose -> 3 H+ + 2 NADH + UDP-D-glucuronate  (cytosol)
   Genes: WP_012174702.1 or WP_012175237.1

99. Glutamine-fructose-6-phosphate transaminase (GF6PTA), EC 2.6.1.16
   D-Fructose 6-phosphate + L-Glutamine -> D-Glucosamine 6-phosphate + L-Glutamate  (cytosol)
   Genes: WP_012176614.1

100. Phosphoglucosamine mutase (PGAMT), EC 5.4.2.10
   D-Glucosamine 1-phosphate <-> D-Glucosamine 6-phosphate  (cytosol)
   Genes: WP_012175440.1

101. Glutamate racemase (GLUR), EC 5.1.1.3
   D-Glutamate <-> L-Glutamate  (cytosol)
   Genes: WP_012173967.1

102. Myo-inositol 1-phosphatase (MI1PP), EC 3.1.3.25
   H2O + 1D-myo-Inositol 1-phosphate -> Myo-Inositol + Phosphate  (cytosol)
   Genes: WP_012173433.1

103. Undecaprenyl-diphosphatase (UDCPDP)
   H2O + Undecaprenyl diphosphate -> H+ + Phosphate + Undecaprenyl phosphate  (cytosol)
   Genes: WP_012174598.1

104. Undecaprenol-phosphate galactosephosphotransferase (UDCPGT)
   2 H+ + Undecaprenyl phosphate + UDPgalactose -> UMP + Undecaprenyl diphosphate galactose  (cytosol)

105. Undecaprenyl phosphate 4-amino-4-deoxy L-arabinose synthase (UPLA4NT)
   Undecaprenyl phosphate + Uridine 5''-diphospho-{beta}-4-deoxy-4-amino-L-arabinose -> Undecaprenyl phosphate-4-amino-4-deoxy-L-arabinose + UDP  (cytosol)
   Genes: WP_012174716.1 or WP_012174862.1

106. Undecaprenyl-diphosphatase (periplasm) (UDCPDPex)
   H2O + Undecaprenyl diphosphate -> H+ + Phosphate + Undecaprenyl phosphate  (extracellular space)
   Genes: WP_012174598.1

107. GDP-mannose phyrophosphatase (GDPMNP), EC 3.6.1.21
   GDP-D-mannose + H2O -> GMP + 2 H+ + D-Mannose 1-phosphate  (cytosol)

108. Mannose-1-phosphate guanylyltransferase (GDP) (MAN1PT2), EC 2.7.7.22
   GDP + H+ + D-Mannose 1-phosphate -> GDP-D-mannose + Phosphate  (cytosol)
   Genes: WP_012175408.1 or WP_012175447.1